FAD biosynthesis in Salinisphaera orenii subsp. orenii MK-B5

Class: Cofactor biosynthesis. Proteins placed by automatic annotation (unreviewed entries).

Sub-pathway: FAD from FMN
Step 1 of 1: FAD synthase (EC 2.7.7.2); riboflavin kinase (EC 2.7.1.26). Genes: SAOR_00445 (A0A423PXK4)
  FMN + ATP + H(+) = FAD + diphosphate [RHEA:17237]
  riboflavin + ATP = FMN + ADP + H(+) [RHEA:14357]
